Protein homeostasis > ubiquitin-proteasome system > ubiquitin-fold protein deconjugation > SUMO deconjugation > protease (FUG)
Hordeum vulgare, MapMan bin assignment (PLAZA 5.0)

Identifier: 19.2.3.2.4
Parent bin: Protein homeostasis > ubiquitin-proteasome system > ubiquitin-fold protein deconjugation > SUMO deconjugation

Genes assigned to this bin (2):
- Horvu_MOREX_4H01G108100
- Horvu_MOREX_3H01G645700
